Organism: Homo sapiens

Components:
1. ZNF536 (Zinc finger protein 536, UniProt O15090)
2. ZEB2 (Zinc finger E-box-binding homeobox 2, UniProt O60315)
3. CTBP2 (C-terminal-binding protein 2, UniProt P56545)
4. CTBP1 (C-terminal-binding protein 1, UniProt Q13363)
5. LCORL (Ligand-dependent nuclear receptor corepressor-like protein, UniProt Q8N3X6)
6. ZNF516 (Zinc finger protein 516, UniProt Q92618)

hu.MAP: huMAP3_02221.1
Evidence: machine learning method evidence used in automatic assertion (ECO:0008004)

Complex: Predicted complex CTBP1-CTBP2-LCORL-ZEB2 and others
Complex Portal accession: CPX-18270